anhydromuropeptides recycling I

Organism: Dokdonia sp. MED134
Source: GCF_000152925Cyc (gene list; steps from MetaCyc) (computationally predicted pathway/genome database)

Identifier: PWY0-1261
Synonyms: peptidoglycan recycling I,1,6-anhydro-N-acetylmuramic acid recycling I; cell wall recycling I; anhydromuropeptides recycling I
Pathway class: Anhydromuropeptide Recycling
Linked pathways: UDP-MurNAc-L-Ala-γ-D-Glu-meso-DAP -> UDP-N-acetylmuramoyl-pentapeptide biosynthesis I (meso-diaminopimelate containing)
Expected taxonomic range: Bacteria
Key reactions: N-acetylmuramic acid 6-phosphate etherase

Reaction steps:
1. a mature peptidoglycan (meso-DAP containing) => GlcNAc-1,6-anhMurNAc-L-Ala-γ-D-Glu-meso-DAP-D-Ala + a mature peptidoglycan (meso-DAP containing) (EC 4.2.2.29; RXN-17391; location: periplasm (sensu Gram-negative Bacteria), cytosol)
2. H+ [out] + GlcNAc-1,6-anhMurNAc-L-Ala-γ-D-Glu-meso-DAP-D-Ala [out] <=> H+ [in] + GlcNAc-1,6-anhMurNAc-L-Ala-γ-D-Glu-meso-DAP-D-Ala [in] (TRANS-RXN0-226; location: inner membrane (sensu Gram-negative Bacteria))
3. GlcNAc-1,6-anhMurNAc-L-Ala-γ-D-Glu-meso-DAP-D-Ala + H2O => N-acetyl-β-D-glucosamine-1,6-anhydro-N-acetyl-β-D-muramate + L-alanyl-γ-D-glutamyl-meso-2,6-diaminopimeloyl-D-alanine (EC 3.5.1.28; RXN0-5225)
4. N-acetyl-β-D-glucosamine-1,6-anhydro-N-acetyl-β-D-muramate + H2O => N-acetyl-D-glucosamine + 1,6-anhydro-N-acetyl-β-D-muramate (EC 3.2.1.52; RXN0-5226)
5. 1,6-anhydro-N-acetyl-β-D-muramate + ATP + H2O => H+ + N-acetyl-D-muramate 6-phosphate + ADP (EC 2.7.1.170; RXN0-4621)
6. N-acetyl-D-muramate 6-phosphate + H2O <=> N-acetyl-D-glucosamine 6-phosphate + (R)-lactate (EC 4.2.1.126; RXN0-4641)
7. N-acetyl-D-glucosamine 6-phosphate + H2O => D-glucosamine 6-phosphate + acetate (EC 3.5.1.25; NAG6PDEACET-RXN)
8. D-glucosamine 6-phosphate <=> α-D-glucosamine 1-phosphate (EC 5.4.2.10; 5.4.2.10-RXN)
9. acetyl-CoA + α-D-glucosamine 1-phosphate => N-acetyl-α-D-glucosamine 1-phosphate + coenzyme A + H+ (EC 2.3.1.157; 2.3.1.157-RXN)
10. UTP + N-acetyl-α-D-glucosamine 1-phosphate + H+ => UDP-N-acetyl-α-D-glucosamine + diphosphate (EC 2.7.7.23; NAG1P-URIDYLTRANS-RXN)
11. UDP-N-acetyl-α-D-glucosamine + phosphoenolpyruvate => UDP-N-acetyl-α-D-glucosamine-enolpyruvate + phosphate (EC 2.5.1.7; UDPNACETYLGLUCOSAMENOLPYRTRANS-RXN)
12. H+ + NADPH + UDP-N-acetyl-α-D-glucosamine-enolpyruvate => NADP+ + UDP-N-acetyl-α-D-muramate (EC 1.3.1.98; UDPNACETYLMURAMATEDEHYDROG-RXN)
13. L-alanyl-γ-D-glutamyl-meso-2,6-diaminopimeloyl-D-alanine + H2O => L-alanyl-γ-D-glutamyl-meso-diaminopimelate + D-alanine (EC 3.4.17.13; RXN0-5227; location: periplasm (sensu Gram-negative Bacteria), cytosol)
   follows step 3
14. UDP-N-acetyl-α-D-muramate + L-alanyl-γ-D-glutamyl-meso-diaminopimelate + ATP => H+ + UDP-MurNAc-L-Ala-γ-D-Glu-meso-DAP + ADP + phosphate (EC 6.3.2.45; RXN0-2361)
   follows step 12

Genes (7): MED134_RS11715, MED134_RS06405, MED134_RS03580, MED134_RS01215, MED134_RS08510, MED134_RS14010, MED134_RS05815
